# Galactose metabolism - Buttiauxella ferragutiae
KEGG pathway bft00052
Organism: Buttiauxella ferragutiae (Prokaryotes > Bacteria > Enterobacteria > Buttiauxella)
Genes are placed on KEGG's reference pathway by orthology. The organism may not use every step.
Class: Metabolism > Carbohydrate metabolism

Galactose degradation, Leloir pathway, galactose => alpha-D-glucose-1P (module M00632, complete in this genome):
Step 1: D-Galactose <=> alpha-D-Galactose (R10619, EC 5.1.3.3). Catalysed by aldose 1-epimerase: MNO13_05630, galM (MNO13_07195).
Step 2: alpha-D-Galactose => alpha-D-Galactose 1-phosphate. ATP + alpha-D-Galactose <=> ADP + alpha-D-Galactose 1-phosphate (R01092, EC 2.7.1.6). Catalysed by galactokinase: galK (MNO13_07200).
Step 3: alpha-D-Galactose 1-phosphate + UDP-glucose <=> UDP-alpha-D-galactose + D-Glucose 1-phosphate. UDP-glucose + alpha-D-Galactose 1-phosphate <=> D-Glucose 1-phosphate + UDP-alpha-D-galactose (R00955, EC 2.7.7.12). Catalysed by UDPglucose--hexose-1-phosphate uridylyltransferase: galT (MNO13_07205).
Step 4: UDP-alpha-D-galactose <=> UDP-glucose. UDP-glucose <=> UDP-alpha-D-galactose (R00291, EC 5.1.3.2). Catalysed by UDP-glucose 4-epimerase: galE (MNO13_07210), galE (MNO13_10350).

Further reactions:
  2-Dehydro-3-deoxy-D-galactonate => 2-Dehydro-3-deoxy-6-phospho-D-galactonate. ATP + 2-Dehydro-3-deoxy-D-galactonate <=> ADP + 2-Dehydro-3-deoxy-6-phospho-D-galactonate (R03387, EC 2.7.1.58). Catalysed by 2-dehydro-3-deoxygalactonokinase: MNO13_03335.
  2-Dehydro-3-deoxy-6-phospho-D-galactonate => D-Glyceraldehyde 3-phosphate. 2-Dehydro-3-deoxy-6-phospho-D-galactonate <=> Pyruvate + D-Glyceraldehyde 3-phosphate (R01064, EC 4.1.2.21). Catalysed by 2-dehydro-3-deoxyphosphogalactonate aldolase: MNO13_03330.
  D-Tagatose <=> D-Tagatose 6-phosphate. ATP + D-Tagatose <=> ADP + D-Tagatose 6-phosphate (R02927, EC 2.7.1.101). Catalysed by tagatose kinase: MNO13_21555.
  D-Tagatose 6-phosphate <=> D-Tagatose 1,6-bisphosphate. D-Tagatose 6-phosphate + ATP <=> D-Tagatose 1,6-bisphosphate + ADP (R03236, EC 2.7.1.11). Catalysed by 6-phosphofructokinase 1: pfkA (MNO13_23860); 6-phosphofructokinase 2: pfkB (MNO13_14745).
  D-Tagatose 1,6-bisphosphate <=> Glycerone phosphate + D-Glyceraldehyde 3-phosphate (R01069, EC 4.1.2.40). Catalysed by tagatose 1,6-diphosphate aldolase GatY/KbaY: MNO13_21565; D-tagatose-1,6-bisphosphate aldolase subunit GatZ/KbaZ: gatZ (MNO13_21585).
  D-Tagatose 6-phosphate <=> D-Tagatose 1,6-bisphosphate. CTP + D-Tagatose 6-phosphate <=> CDP + D-Tagatose 1,6-bisphosphate (R03237, EC 2.7.1.11). Catalysed by 6-phosphofructokinase 1: pfkA; 6-phosphofructokinase 2: pfkB.
  D-Tagatose 6-phosphate <=> D-Tagatose 1,6-bisphosphate. UTP + D-Tagatose 6-phosphate <=> UDP + D-Tagatose 1,6-bisphosphate (R03238, EC 2.7.1.11). Catalysed by 6-phosphofructokinase 1: pfkA; 6-phosphofructokinase 2: pfkB.
  D-Tagatose 6-phosphate <=> D-Tagatose 1,6-bisphosphate. ITP + D-Tagatose 6-phosphate <=> IDP + D-Tagatose 1,6-bisphosphate (R03239, EC 2.7.1.11). Catalysed by 6-phosphofructokinase 1: pfkA; 6-phosphofructokinase 2: pfkB.
  Galactitol => Galactitol 1-phosphate. Galactitol + Protein N(pi)-phospho-L-histidine <=> Galactitol 1-phosphate + Protein histidine (R05570, EC 2.7.1.200). Catalysed by galactitol PTS system EIIA component: gatA (MNO13_21590); galactitol PTS system EIIB component: gatB (MNO13_21595); galactitol PTS system EIIC component: MNO13_21600.
  Galactitol 1-phosphate => D-Tagatose 6-phosphate. Galactitol 1-phosphate + NAD+ <=> D-Tagatose 6-phosphate + NADH + H+ (R05571, EC 1.1.1.251). Catalysed by galactitol-1-phosphate 5-dehydrogenase: gatD (MNO13_21605).
  D-Galactose <=> D-Tagatose (R13545, EC 5.3.1.4). Catalysed by L-arabinose isomerase: MNO13_01205, araA (MNO13_03510).
  Lactose => alpha-D-Glucose + D-Galactose. Lactose + H2O <=> alpha-D-Glucose + D-Galactose (R01678, EC 3.2.1.23). Catalysed by beta-galactosidase: MNO13_14035; evolved beta-galactosidase subunit alpha: ebgA (MNO13_11180); evolved beta-galactosidase subunit beta: MNO13_11185.
  alpha-D-Glucose <=> alpha-D-Glucose 6-phosphate. ATP + alpha-D-Glucose <=> ADP + alpha-D-Glucose 6-phosphate (R01786, EC 2.7.1.2). Catalysed by glucokinase: glk (MNO13_06405).
  Galactan => D-Galactose. Galactan + H2O <=> D-Galactose + Galactan (R01105, EC 3.2.1.23). Catalysed by beta-galactosidase: MNO13_14035.
  alpha-D-Galactosyl-(1->3)-1D-myo-inositol <=> D-Galactose + myo-Inositol. alpha-D-Galactosyl-(1->3)-1D-myo-inositol + H2O <=> myo-Inositol + D-Galactose (R01194, EC 3.2.1.22). Catalysed by alpha-galactosidase: MNO13_05595, MNO13_05605.
  Raffinose => Sucrose. Raffinose + H2O <=> D-Galactose + Sucrose (R01103, EC 3.2.1.22). Catalysed by alpha-galactosidase: MNO13_05595, MNO13_05605.
  Sucrose => D-Glucose + D-Fructose. Sucrose + H2O <=> D-Fructose + D-Glucose (R00801, EC 3.2.1.20, 3.2.1.26). Catalysed by alpha-glucosidase: MNO13_07500, MNO13_13290, malZ (MNO13_19215); beta-fructofuranosidase: MNO13_05940, MNO13_05950.
  Raffinose => Melibiose. Raffinose + H2O <=> Melibiose + D-Fructose (R02410, EC 3.2.1.26). Catalysed by beta-fructofuranosidase: MNO13_05940, MNO13_05950.
  Melibiose => D-Galactose + D-Glucose. Melibiose + H2O <=> D-Galactose + D-Glucose (R01101, EC 3.2.1.22). Catalysed by alpha-galactosidase: MNO13_05595, MNO13_05605.
  Stachyose => D-Galactose + Raffinose. Stachyose + H2O <=> Raffinose + D-Galactose (R03634, EC 3.2.1.22). Catalysed by alpha-galactosidase: MNO13_05595, MNO13_05605.
  Stachyose => D-Gal alpha 1->6D-Gal alpha 1->6D-Glucose. Stachyose + H2O <=> D-Gal alpha 1->6D-Gal alpha 1->6D-Glucose + D-Fructose (R03635, EC 3.2.1.26). Catalysed by beta-fructofuranosidase: MNO13_05940, MNO13_05950.
  D-Gal alpha 1->6D-Gal alpha 1->6D-Glucose => Melibiose + D-Galactose. D-Gal alpha 1->6D-Gal alpha 1->6D-Glucose + H2O <=> D-Galactose + Melibiose (R05549, EC 3.2.1.22). Catalysed by alpha-galactosidase: MNO13_05595, MNO13_05605.
  D-Glucose 1-phosphate <=> UDP-glucose. UTP + D-Glucose 1-phosphate <=> Diphosphate + UDP-glucose (R00289, EC 2.7.7.9). Catalysed by UTP--glucose-1-phosphate uridylyltransferase: galF (MNO13_08000), galU (MNO13_14150).
  D-Glucose 1-phosphate <=> alpha-D-Glucose 6-phosphate (R00959, EC 5.4.2.2). Catalysed by phosphoglucomutase: pgm (MNO13_17705).
  3-beta-D-Galactosyl-sn-glycerol <=> Glycerol + D-Galactose. 3-beta-D-Galactosyl-sn-glycerol + H2O <=> D-Galactose + Glycerol (R01104, EC 3.2.1.22). Catalysed by alpha-galactosidase: MNO13_05595, MNO13_05605.
  Epimelibiose <=> D-Mannose + D-Galactose. Epimelibiose + H2O <=> D-Mannose + D-Galactose (R01329, EC 3.2.1.22). Catalysed by alpha-galactosidase: MNO13_05595, MNO13_05605.
  Melibiitol <=> D-Sorbitol + D-Galactose. Melibiitol + H2O <=> D-Sorbitol + D-Galactose (R02926, EC 3.2.1.22). Catalysed by alpha-galactosidase: MNO13_05595, MNO13_05605.
  D-Galactosamine 6-phosphate => D-Tagatose 6-phosphate. D-Galactosamine 6-phosphate + H2O <=> D-Tagatose 6-phosphate + Ammonia (R08365, EC 3.5.99.-). Catalysed by D-galactosamine 6-phosphate deaminase/isomerase: MNO13_23105.

Modules complete in this genome:
  Galactose degradation, Leloir pathway, galactose => alpha-D-glucose-1P (M00632)
  UDP-Gal biosynthesis, Gal => UDP-Gal (M00554)
